(R)-mevalonate degradation in Terrimesophilobacter mesophilus

Class: Metabolic intermediate metabolism. Proteins placed by automatic annotation (unreviewed entries).

Sub-pathway: (S)-3-hydroxy-3-methylglutaryl-CoA from (R)-mevalonate
Step 1 of 1: hydroxymethylglutaryl-CoA reductase (EC 1.1.1.88). Genes: E3N84_09720 (A0A4R8VBU1)
  (R)-mevalonate + 2 NAD(+) + CoA = (3S)-3-hydroxy-3-methylglutaryl-CoA + 2 NADH + 2 H(+) [RHEA:14833]
